Organism: Hymenobacter fodinae. Proteins placed by automatic annotation (unreviewed entries).

Sub-pathway: L-leucine from 3-methyl-2-oxobutanoate
Step 2 of 4: 3-isopropylmalate dehydratase (EC 4.2.1.33). Genes: leuD (EU556_17405, A0A4Z0P5T7), leuC (EU556_17400, A0A4Z0P7G3)
  (2R,3S)-3-isopropylmalate = (2S)-2-isopropylmalate [RHEA:32287]
Step 3 of 4: 3-isopropylmalate dehydrogenase (EC 1.1.1.85). Genes: leuB (EU556_17410, A0A4Z0P5B4)
  (2R,3S)-3-isopropylmalate + NAD(+) = 4-methyl-2-oxopentanoate + CO2 + NADH [RHEA:32271]
Step 4 of 4: branched-chain-amino-acid transaminase (EC 2.6.1.42). Genes: EU556_05995 (A0A4Z0PCI8)
  L-leucine + 2-oxoglutarate = 4-methyl-2-oxopentanoate + L-glutamate [RHEA:18321]
  L-valine + 2-oxoglutarate = 3-methyl-2-oxobutanoate + L-glutamate [RHEA:24813]
  L-isoleucine + 2-oxoglutarate = (S)-3-methyl-2-oxopentanoate + L-glutamate [RHEA:24801]
Step 4 of 4: branched-chain-amino-acid transaminase (EC 2.6.1.42). Genes: ilvE (EU556_17365, A0A4Z0P5N7)
  L-isoleucine + 2-oxoglutarate = (S)-3-methyl-2-oxopentanoate + L-glutamate [RHEA:24801]
  L-valine + 2-oxoglutarate = 3-methyl-2-oxobutanoate + L-glutamate [RHEA:24813]
  L-leucine + 2-oxoglutarate = 4-methyl-2-oxopentanoate + L-glutamate [RHEA:18321]

Pathway: L-leucine biosynthesis (amino-acid biosynthesis) in Hymenobacter fodinae.
